Protein sumoylation in Helicocarpus griseus UAMH5409

Class: Protein modification. Proteins placed by automatic annotation (unreviewed entries).

Other members. Genes: AJ79_07152 (A0A2B7WY69), AJ79_03752 (A0A2B7XWK6), AJ79_03073 (A0A2B7XZI2)
